A KEGG organism pathway
Organism: Sinorhizobium alkalisoli (Prokaryotes > Bacteria > Alphaproteobacteria > Sinorhizobium)
Genes are placed on KEGG's reference pathway by orthology. The organism may not use every step.

## Reactions
- 5-Oxopentanoate <=> Glutarate. 5-Oxopentanoate + NAD+ + H2O <=> Glutarate + NADH + H+ (R02401, EC 1.2.1.20). Catalysed by succinate-semialdehyde dehydrogenase / glutarate-semialdehyde dehydrogenase: EKH55_3283, EKH55_3454, EKH55_4238, EKH55_5020, EKH55_5245, EKH55_5803.
- (S)-2-Hydroxyglutarate => 2-Oxoglutarate. (S)-2-Hydroxyglutarate + Quinone <=> 2-Oxoglutarate + Hydroquinone (R12217, EC 1.1.5.13). Catalysed by (S)-2-hydroxyglutarate dehydrogenase: EKH55_4106.
- Glutaryl-CoA => Crotonoyl-CoA. Glutaryl-CoA + Electron-transferring flavoprotein <=> Crotonoyl-CoA + Reduced electron-transferring flavoprotein + CO2 (R02488, EC 1.3.8.6). Catalysed by glutaryl-CoA dehydrogenase: EKH55_4365.
- Crotonoyl-CoA => (S)-3-Hydroxybutanoyl-CoA. (S)-3-Hydroxybutanoyl-CoA <=> Crotonoyl-CoA + H2O (R03026, EC 4.2.1.17). Catalysed by enoyl-CoA hydratase: EKH55_3613; 3-hydroxyacyl-CoA dehydrogenase / enoyl-CoA hydratase / 3-hydroxybutyryl-CoA epimerase: EKH55_0138.
- (S)-3-Hydroxybutanoyl-CoA <=> Acetoacetyl-CoA. (S)-3-Hydroxybutanoyl-CoA + NAD+ <=> Acetoacetyl-CoA + NADH + H+ (R01975, EC 1.1.1.35). Catalysed by 3-hydroxyacyl-CoA dehydrogenase / enoyl-CoA hydratase / 3-hydroxybutyryl-CoA epimerase: EKH55_0138.
- Acetoacetyl-CoA => Acetyl-CoA. 2 Acetyl-CoA <=> CoA + Acetoacetyl-CoA (R00238, EC 2.3.1.9). Catalysed by acetyl-CoA C-acetyltransferase: EKH55_0139, EKH55_0500, EKH55_2889, EKH55_3193.
- D-Lysine <=> 6-Amino-2-oxohexanoate (R13034). Catalysed by D-lysine oxidase: EKH55_0335.
- L-Pipecolate => (S)-2,3,4,5-Tetrahydropyridine-2-carboxylate. (S)-2,3,4,5-Tetrahydropyridine-2-carboxylate <=> L-Pipecolate (R08414). Catalysed by L-pipecolate oxidase: EKH55_2210.
- L-2-Aminoadipate 6-semialdehyde <=> L-2-Aminoadipate (R13037). Catalysed by L-aminoadipate-semialdehyde dehydrogenase: EKH55_3219.
- 2-Oxoadipate => (R)-2-Hydroxyglutarate. 2-Oxoadipate + Oxygen <=> (R)-2-Hydroxyglutarate + CO2 (R13011, EC 1.13.11.93). Catalysed by 2-oxoadipate dioxygenase/decarboxylase: EKH55_3217.
- [Dihydrolipoyllysine-residue succinyltransferase] S-glutaryldihydrolipoyllysine => Glutaryl-CoA. Glutaryl-CoA + Enzyme N6-(dihydrolipoyl)lysine <=> CoA + [Dihydrolipoyllysine-residue succinyltransferase] S-glutaryldihydrolipoyllysine (R02571, EC 2.3.1.61). Catalysed by 2-oxoglutarate dehydrogenase E2 component (dihydrolipoamide succinyltransferase): EKH55_3010, EKH55_4839.
- Enzyme N6-(dihydrolipoyl)lysine => Enzyme N6-(lipoyl)lysine. Enzyme N6-(dihydrolipoyl)lysine + NAD+ <=> Enzyme N6-(lipoyl)lysine + NADH + H+ (R07618, EC 1.8.1.4). Catalysed by dihydrolipoyl dehydrogenase: EKH55_1224, EKH55_2888, EKH55_3006.
- 5-Aminopentanal => 5-Aminopentanoate. 5-Aminopentanal + NAD+ + H2O <=> 5-Aminopentanoate + NADH + H+ (R12215, EC 1.2.1.19). Catalysed by aminobutyraldehyde dehydrogenase: EKH55_2252.
- L-Lysine <=> (3S)-3,6-Diaminohexanoate (R00461, EC 5.4.3.2). Catalysed by lysine 2,3-aminomutase: EKH55_3518.
- D-Lysine <=> 6-Amino-2-oxohexanoate. D-Lysine + 2-Oxo acid <=> 6-Amino-2-oxohexanoate + D-Amino acid (R02851, EC 2.6.1.21). Catalysed by D-alanine transaminase: EKH55_1239, EKH55_1842.
- L-Hydroxylysine => 5-Phosphooxy-L-lysine. GTP + L-Hydroxylysine <=> GDP + 5-Phosphooxy-L-lysine (R03378, EC 2.7.1.81). Catalysed by hydroxylysine kinase: EKH55_4217.
- 4-Trimethylammoniobutanal => 4-Trimethylammoniobutanoate. 4-Trimethylammoniobutanal + NAD+ + H2O <=> 4-Trimethylammoniobutanoate + NADH + H+ (R03283, EC 1.2.1.3). Catalysed by aldehyde dehydrogenase (NAD+): EKH55_4248, EKH55_5022, EKH55_5306.

## Compounds on the reference map, across all species
Acetyl-CoA; 2-Oxoglutarate; Glycine; Succinate; L-Lysine; Thiamin diphosphate; Butanoyl-CoA; Acetoacetate; 2-Oxoadipate; Acetoacetyl-CoA; L-Pipecolate; 5-Aminopentanoate; N6-(L-1,3-Dicarboxypropyl)-L-lysine; (S)-2,3,4,5-Tetrahydropyridine-2-carboxylate; Carnitine; Glutarate; Glutaryl-CoA; D-Lysine; Crotonoyl-CoA; L-2-Aminoadipate; 5-Aminopentanamide; (R)-2-Hydroxyglutarate; (3S)-3,6-Diaminohexanoate; (S)-3-Hydroxybutanoyl-CoA; 4-Trimethylammoniobutanal; 4-Trimethylammoniobutanoate; (3S,5S)-3,5-Diaminohexanoate; Procollagen 5-hydroxy-L-lysine; (3S)-3-Hydroxy-N6,N6,N6-trimethyl-L-lysine; Cadaverine; Protein lysine; N6-Acetyl-L-lysine; 5-Acetamidopentanoate; (S)-2-Hydroxyglutarate; 6-Amino-2-oxohexanoate; 5-Oxopentanoate; 5-Phosphooxy-L-lysine; (S)-5-Amino-3-oxohexanoic acid; N6,N6,N6-Trimethyl-L-lysine; D-Lysopine; L-2-Aminoadipate 6-semialdehyde; Delta1-Piperideine-2-carboxylate; 5-(D-Galactosyloxy)-L-lysine-procollagen; (2R,5S)-2,5-Diaminohexanoate; L-3-Aminobutyryl-CoA; Protein N6-methyl-L-lysine; Protein N6,N6-dimethyl-L-lysine; Protein N6,N6,N6-trimethyl-L-lysine; 6-Acetamido-2-oxohexanoate; 2-Amino-5-oxohexanoate; [Dihydrolipoyllysine-residue succinyltransferase] S-glutaryldihydrolipoyllysine; 5-Aminopentanal; Enzyme N6-(lipoyl)lysine; Enzyme N6-(dihydrolipoyl)lysine; L-Hydroxylysine; 4-Carboxy-1-hydroxybutyryl-ThPP

Name of this pathway: Lysine degradation - Sinorhizobium alkalisoli
KEGG pathway eak00310
Class: Metabolism > Amino acid metabolism

## Related pathways
- Citrate cycle (TCA cycle); Lysine biosynthesis; Biotin metabolism
